Biosynthesis of ansamycins - Streptomyces tsukubensis
KEGG pathway stsu01051
Organism: Streptomyces tsukubensis (Prokaryotes > Bacteria > Actinomycetota > Streptomyces)
Derived from the reference map by orthology, which does not show that the pathway is active here.
Only part of this genome's gene assignments is listed here.
Class: Metabolism > Metabolism of terpenoids and polyketides

Reactions
* Aminofructose 6-phosphate => Iminoerythrose 4-phosphate. Aminofructose 6-phosphate + D-Ribose 5-phosphate <=> Iminoerythrose 4-phosphate + Sedoheptulose 7-phosphate (R06590, EC 2.2.1.1). Catalysed by transketolase: B7R87_02950.

Other genes on the map
* B7R87_01725: methoxymalonate biosynthesis protein [K16025]
